Escherichia coli str. clone D i2

Carbohydrate-active enzymes of this genome, by CAZy family (locus or protein name [GenBank protein]).
Taxonomy ID: 885276
Lineage: cellular organisms; Bacteria; Pseudomonadati; Pseudomonadota; Gammaproteobacteria; Enterobacterales; Enterobacteriaceae; Escherichia; Escherichia coli; Escherichia coli str. 'clone D i2'
Glycoside Hydrolases (GH) in 42 proteins; GlycosylTransferases (GT) in 46 proteins; Polysaccharide Lyases (PL) in 2 proteins; Carbohydrate Esterases (CE) in 5 proteins; Carbohydrate-Binding Modules (CBM) in 9 proteins

GH1
  i02_3202 (BglA) [AER85744.1]
  i02_4236 (BglB) [AER86761.1]
  i02_1777 [AER84347.1]
GH2
  i02_0443 (LacZ) [AER83036.1]
  i02_1829 (UidA) [AER84399.1]
  i02_3524 (EbgA) [AER86060.1]
GH3
  i02_1262 (NagZ) [AER83843.1]
  i02_2463 (BglX) [AER85017.1]
GH4
  i02_4709 (MelA) [AER87220.1]
  i02_1953 (CelF) [AER84523.1]
GH8
  i02_4012 (YhjM) [AER86539.1]
GH13
  i02_4842 (TreC) [AER87351.1]
  i02_1608 (YcjM) [AER84181.1]
  i02_4059 (MalS) [AER86585.1]
  i02_2158 (AmyA) [AER84725.1]
GH23
  i02_3268 (MltC) [AER85810.1]
  i02_4992 (SlT) [AER87507.1]
  i02_1473 (MltE) [AER84051.1]
GH23+CBM50+CBM50
  i02_0230 (MltD) [AER82827.1]
GH24
  i02_1397 (YbcS) [AER83976.1]
  i02_1313 [AER83893.1]
GH25
  i02_2429 (YegX) [AER84987.1]
GH31
  i02_4152 (YicI) [AER86678.1]
GH33
  i02_0728 [AER83317.1]
GH36
  i02_1073 [AER83658.1]
GH37
  i02_3999 (TreF) [AER86526.1]
  i02_1483 (TreA) [AER84061.1]
GH63
  i02_3529 (YgjK) [AER86064.1]
GH65
  i02_1615 (YcjT) [AER84188.1]
GH73
  i02_1234 (FlgJ) [AER83815.1]
  i02_4057 (BaX) [AER86583.1]
GH77
  i02_3864 (MalQ) [AER86395.1]
GH102
  i02_3106 (MltA) [AER85649.1]
GH103
  i02_2986 (MltB) [AER85531.1]
GH186
  i02_1199 (MdoG) [AER83780.1]
  i02_1673 (MdoD) [AER84245.1]
GHnc
  i02_1251 (YceG) [AER83832.1]
GT1
  i02_1148 (IroB) [AER83731.1]
GT2
  i02_0451 [AER83044.1]
  i02_1061 (YcdQ) [AER83646.1]
  i02_2380 (WcaE) [AER84940.1]
  i02_2384 (WcaA) [AER84944.1]
  i02_4014 (BcsA) [AER86541.1]
  i02_4111 (WaaV) [AER86637.1]
  i02_1087 (fragment) [AER83671.1]
  i02_1200 (MdoH) [AER83781.1]
  i02_3374 [AER85910.1]
  i02_2595 [AER85147.1]
  i02_4104 (YibD) [AER86630.1]
  i02_2363 [AER84923.1]
GT4
  i02_2382 (WcaC) [AER84942.1]
  i02_4117 (RfaG) [AER86643.1]
  i02_2368 (WcaL) [AER84928.1]
  i02_2375 (WcaI) [AER84935.1]
  i02_2359 (fragment) [AER84919.1]
  i02_2362 [AER84922.1]
GT5
  i02_3887 (GlgA) [AER86417.1]
GT8
  i02_4112 (WaaW) [AER86638.1]
  i02_4115 (RfaI) [AER86641.1]
  i02_4114 (RfaJ) [AER86640.1]
GT9
  i02_4118 (RfaQ) [AER86644.1]
  i02_4109 (RfaC) [AER86635.1]
  i02_4108 (RfaF) [AER86634.1]
GT19
  i02_0202 (LpxB) [AER82800.1]
GT20
  i02_2127 (OtsA) [AER84694.1]
GT26
  i02_4309 (WecG) [AER86830.1]
GT28
  i02_0099 (MurG) [AER82697.1]
GT30
  i02_4119 (KdtA) [AER86645.1]
GT35
  i02_3886 (GlgP) [AER86416.1]
  i02_3865 (MalP) [AER86396.1]
GT51
  i02_3652 (MtgA) [AER86186.1]
  i02_3838 (MrcA) [AER86369.1]
  i02_0168 (MrcB) [AER82766.1]
  i02_2837 (PbpC) [AER85385.1]
GT56
  i02_4307 [AER86828.1]
GT83
  i02_2598 (ArnT) [AER85150.1]
GT107+GT107
  i02_3372 (KpsC) [AER85907.1]
GT119
  i02_0098 (FtsW) [AER82696.1]
  i02_0693 (MrdB) [AER83282.1]
GT120
  i02_4308 (WecF) [AER86829.1]
GT121
  i02_4110 (WaaL) [AER86636.1]
GT134
  i02_2364 [AER84924.1]
GTnc
  i02_2361 [AER84921.1]
PL9
  i02_0311 [AER82908.1]
PL22
  i02_0308 [AER82905.1]
CE4+GH153
  i02_1062 (YcdR) [AER83647.1]
CE8
  i02_0816 (YbhC) [AER83404.1]
CE9
  i02_0721 (NagA) [AER83310.1]
  i02_3582 [AER86117.1]
CE11
  i02_0105 (LpxC) [AER82703.1]
CBM5+CBM5+CBM5+CBM5+CBM5+GH18
  i02_3784 (ChiA) [AER86314.1]
CBM34+GH13
  i02_0495 (MalZ) [AER83086.1]
CBM48+GH13
  i02_3890 (GlgB) [AER86420.1]
  i02_3889 (GlgX) [AER86419.1]
CBM50
  i02_2086 (YebA) [AER84654.1]
  i02_3035 (NlpD) [AER85579.1]
  i02_2944 (YgaU) [AER85490.1]
  i02_3162 (YgeR) [AER85704.1]